Glycolate biosynthesis in Rhodoferax aquaticus

Class: Organic acid metabolism. Proteins placed by automatic annotation (unreviewed entries).

Sub-pathway: glycolate from 2-phosphoglycolate
Step 1 of 1: phosphoglycolate phosphatase (EC 3.1.3.18). Genes: gph (EXZ61_03755, A0A515EL22)
  2-phosphoglycolate + H2O = glycolate + phosphate [RHEA:14369]
